Ribosome 30S subunit in Rhodovulum sulfidophilum DSM 1374

Genome GCF_001633165.1 (Alphaproteobacteria); 21 of 21 orthologous groups present.

- RpsA, Ribosomal protein S1 (COG0539): A6W98_RS16885 (WP_042463513.1, 560 aa)
- RpsB, Ribosomal protein S2 (COG0052): A6W98_RS13030 (WP_042462104.1, 258 aa)
- RpsC, Ribosomal protein S3 (COG0092): A6W98_RS01215 (WP_042456829.1, 234 aa)
- RpsD, Ribosomal protein S4 or related protein (COG0522): A6W98_RS06455 (WP_042459348.1, 206 aa)
- RpsE, Ribosomal protein S5 (COG0098): A6W98_RS01160 (WP_042456799.1, 187 aa)
- RpsF, Ribosomal protein S6 (COG0360): A6W98_RS11470 (WP_042461617.1, 117 aa)
- RpsG, Ribosomal protein S7 (COG0049): A6W98_RS01265 (WP_042456859.1, 156 aa)
- RpsH, Ribosomal protein S8 (COG0096): A6W98_RS01175 (WP_143540306.1, 132 aa)
- RpsI, Ribosomal protein S9 (COG0103): A6W98_RS12620 (WP_042461978.1, 163 aa)
- RpsJ, Ribosomal protein S10 (COG0051): A6W98_RS01250 (WP_042456850.1, 102 aa)
- RpsK, Ribosomal protein S11 (COG0100): A6W98_RS01130 (WP_042456782.1, 129 aa)
- RpsL, Ribosomal protein S12 (COG0048): A6W98_RS01270 (WP_042456862.1, 123 aa)
- RpsM, Ribosomal protein S13 (COG0099): A6W98_RS01135 (WP_042456785.1, 122 aa)
- RpsN, Ribosomal protein S14 (COG0199): A6W98_RS01180 (WP_042456809.1, 101 aa)
- RpsO, Ribosomal protein S15P/S13E (COG0184): A6W98_RS01795 (WP_042457129.1, 89 aa)
- RpsP, Ribosomal protein S16 (COG0228): A6W98_RS00635 (WP_042456551.1, 118 aa)
- RpsQ, Ribosomal protein S17 (COG0186): A6W98_RS01200 (WP_042456821.1, 76 aa)
- RpsR, Ribosomal protein S18 (COG0238): A6W98_RS11465 (WP_042461615.1, 75 aa)
- RpsS, Ribosomal protein S19 (COG0185): A6W98_RS01225 (WP_042456835.1, 92 aa)
- RpsT, Ribosomal protein S20 (COG0268): A6W98_RS01650 (WP_042457058.1, 88 aa)
- RpsU, Ribosomal protein S21 (COG0828): A6W98_RS05730 (WP_042458983.1, 68 aa)
